Nucleotides in Simiduia agarivorans SA1 DSM 21679
Subsystem of EMBL GEMs Simiduia agarivorans SA1 DSM 21679, a genome-scale metabolic model of Simiduia agarivorans SA1 DSM 21679. It holds 3 reactions and 3 genes.
The model file names no subsystems; reactions are grouped by the subsystem or pathway that their identifiers have in BiGG, VMH, KEGG or MetaCyc, so a group may be only a fragment of its pathway.

1. Adenylate kinase (CPK1)
   CMP + CTP ⇌ 2 CDP  (cytosol)
   Genes: WP_015045661.1

2. Adenylate kinase (CYTK2_1)
   CTP + DCMP ⇌ CDP + DCDP  (cytosol)
   Genes: WP_015045661.1

3. Sulfate adenylyltransferase (SADT), EC 2.7.7.4
   ATP + H+ + Sulfate → Adenosine 5'-phosphosulfate + Diphosphate  (cytosol)
   Genes: WP_015045909.1 and WP_015045910.1